EMBL GEMs Chryseobacterium indologenes CI 885, a genome-scale metabolic model of Chryseobacterium indologenes CI 885: subsystems with one or two reactions
The model file names no subsystems; reactions are grouped by the subsystem or pathway that their identifiers have in BiGG, VMH, KEGG or MetaCyc, so a group may be only a fragment of its pathway.

Ubiquinone and other terpenoid-quinone biosynthesis
- 2-Oxoglutarate + H+ + Isochorismate => 2-Succinyl-6-hydroxy-2,4-cyclohexadiene-1-carboxylate + CO2 + Pyruvate in the cytosol. 2 succinyl 6 hydroxy 2 4 cyclohexadiene 1 carboxylate synthase (EC 2.2.1.9, 2.5.1.64, 4.1.1.71), encoded by WP_062698921.1.

Benzoate degradation
- CoA + 3-Oxoadipyl-CoA => Acetyl-CoA + Succinyl-CoA in the cytosol. 3-oxoadipyl-CoA thiolase (EC 2.3.1.174), encoded by WP_062701684.1.

Urea cycle and metabolism of amino groups
- 4-Aminobutanal + H2O + NADP+ => 4-Aminobutanoate + 2 H+ + NADPH in the cytosol. 4-Aminobutyraldehyde:NAD+ oxidoreductase (EC 1.2.1.3), encoded by WP_062703195.1.

Carbohydrate Metabolism
- (S)-2-Acetolactate + H+ => CO2 + R Acetoin in the cytosol. Acetolactate decarboxylase (EC 4.1.1.5), no gene assigned.

Propanoate metabolism
- ATP + CoA + Propionate (n-C3:0) => AMP + Propanoyl-CoA + Diphosphate in the cytosol. Acetyl-CoA synthase (propionate) (EC 6.2.1.17), encoded by WP_062697226.1.

Nucleotides and nucleic acids
- ATP + Deoxycytidine => ADP + DCMP + H+ in the cytosol. Deoxycytidine kinase (EC 2.7.1.145, 2.7.1.213, 2.7.1.74), encoded by WP_062696263.1.

Nucleotides
- DAMP + DATP <=> 2 DADP in the cytosol. Adenylate kinase (d form), encoded by WP_062696881.1.
- ATP + H+ + Sulfate => Adenosine 5'-phosphosulfate + Diphosphate in the cytosol. Sulfate adenylyltransferase (EC 2.7.7.4), encoded by WP_062699504.1 and WP_062699506.1.

Coenzymes and prosthetic groups
- 5-amino-1-(5-phospho-D-ribosyl)imidazole + H2O => 4-Amino-5-hydroxymethyl-2-methylpyrimidine + Glycolaldehyde + 0.5 O2 + Phosphate in the cytosol. 4 amino 5 hydroxymethyl 2 methylpyrimidine synthetase, encoded by WP_062698680.1.

IMP Biosynthesis
- 5-amino-1-(5-phospho-D-ribosyl)imidazole + CO2 <=> 5-amino-1-(5-phospho-D-ribosyl)imidazole-4-carboxylate + H+ in the cytosol. Phosphoribosylaminoimidazole carboxylase (EC 4.1.1.21), encoded by WP_062696576.1 and WP_062696583.1.

TCA cycle
- NAD+ + Dihydrolipoamide => H+ + NADH + Lipoamide in the cytosol. Pyruvate dehydrogenase (dihydrolipoamide dehydrogenase) reversible (EC 1.8.1.4), encoded by WP_062700193.1.
- 2-Oxoglutarate + H+ + Lipoamide <=> CO2 + S Succinyldihydrolipoamide in the cytosol. Oxoglutarate dehydrogenase (lipoamide) (EC 1.2.4.2), encoded by WP_062700103.1.

Glycerolipid metabolism
- D-Glyceraldehyde + H+ + NADPH => Glycerol + NADP+ in the cytosol. Alcohol dehydrogenase  glycerol  NADP (EC 1.1.1.72), encoded by WP_062696221.1 or WP_062701185.1.
- D-Glyceraldehyde + H2O + NAD+ => (R)-Glycerate + 2 H+ + NADH in the cytosol. D-Glyceraldehyde dehydrogenase (EC 1.2.1.3), encoded by WP_062700088.1 or WP_062703195.1.

Redox Metabolism
- Hydrogen peroxide + Methanol => Formaldehyde + 2 H2O in the cytosol. Peroxidase (multiple substrates) (EC 1.11.1.7), encoded by WP_062697871.1.
- Formaldehyde + H2O + NAD+ => Formate + 2 H+ + NADH in the cytosol. Aldehyde dehydrogenase  formaldehyde  NAD (EC 1.2.1.46), encoded by WP_062697415.1.

Tryptophan metabolism
- H2O + NAD+ + Indole 3 acetaldehyde => 2 H+ + NADH + Indole 3 acetate in the cytosol. Aldehyde dehydrogenase (indole-3-acetaldehyde, NAD) (EC 1.2.1.3), encoded by WP_062700088.1.
- 2-Oxoglutarate + L-Tryptophan <=> L-Glutamate + Indolepyruvate in the cytosol. Tryptophan transaminase (EC 2.6.1.27), encoded by WP_062699621.1.

Purine metabolism
- Allantoin [extracellular space] + H+ [extracellular space] <=> Allantoin [cytosol] + H+ [cytosol]. Allantoin transport in via proton symport, no gene assigned.
- ATP + Deoxyadenosine => ADP + DAMP + H+ in the cytosol. Deoxyadenosine kinase (EC 2.7.1.76), encoded by WP_062696263.1.

Starch metabolism
- 199 H2O + Amylose (n=300 repeat units, alpha-1,4-glc) => 100 D-Glucose + 100 Maltose in the extracellular space. Amylose hydrolysis by alpha-1,4-amylase, encoded by WP_062697337.1.

Phenylalanine, tyrosine and tryptophan biosynthesis
- Chorismate + Ammonium => Anthranilate + H+ + H2O + Pyruvate in the cytosol. Anthranilate synthase 2 (EC 4.1.3.27), encoded by WP_062697018.1 and WP_062697321.1.

Respiratory chain
- 2 H+ [cytosol] + 2 Ferricytochrome c-553 [cytosol] + Menaquinol 6 [cytosol] => 4 H+ [extracellular space] + Menaquinone 6 [cytosol] + 2 Ferrocytochrome c-553 [cytosol]. BC10 new, no gene assigned.
- H+ + NADPH + Menaquinone 6 => NADP+ + Menaquinol 6 in the cytosol. NADPHQR, encoded by WP_062701188.1.

Starch and sucrose metabolism
- H2O + Cellobiose => 2 D-Glucose in the cytosol. Beta-glucosidase (EC 3.2.1.74), encoded by WP_062696328.1 or WP_062696475.1.
- H2O + Trehalose => 2 D-Glucose in the extracellular space. Alpha,alpha-trehalase (EC 3.2.1.28), encoded by WP_062697783.1.

ROS Detoxification
- 2 H+ + Hydrogen peroxide + 2 Ferrocytochrome c-553 => 2 H2O + 2 Ferricytochrome c-553 in the cytosol. CCP (EC 1.11.1.5), encoded by WP_062697842.1.

cyanophycin metabolism
- 2 H2O + Cyanophycin (multi-Larginyl-poli [L--aspartic acid]) polimer (n+2) => L-Arginine + L-Aspartate + Cyanophycin (multi-Larginyl-poli [L--aspartic acid]) polimer (n) in the cytosol. Cyanophycinase, encoded by WP_062700138.1.
- L-Arginine + L-Aspartate + 2 ATP + Cyanophycin (multi-Larginyl-poli [L--aspartic acid]) polimer (n) => 2 ADP + 2 H+ + 2 Phosphate + Cyanophycin (multi-Larginyl-poli [L--aspartic acid]) polimer (n+2) in the cytosol. Cyanophycin sinthetase, encoded by WP_062700136.1.

Membrane bioenergetics
- 2 H+ [cytosol] + 0.5 O2 [cytosol] + Menaquinol 7 [cytosol] => H2O [cytosol] + 2 H+ [extracellular space] + Menaquinone 7 [cytosol]. Menaquinol oxidase  71 protons, no gene assigned.
- H+ + NADH + Menaquinone 7 => NAD+ + Menaquinol 7 in the cytosol. NADH dehydrogenase  Menaquinone 7  no proton, encoded by WP_062699831.1.

Other Amino Acid Metabolism
- D-Alanine + H2O + O2 => Hydrogen peroxide + Ammonium + Pyruvate in the cytosol. D amino acid oxidase (EC 1.4.3.3), encoded by WP_062697035.1 or WP_062703034.1.
- L-Alanine + Reduced glutathione => Cys-Gly + 5 L Glutamyl L alanine in the cytosol. G glutamyltransferase (EC 2.3.2.2), encoded by WP_062697032.1.

Lysine biosynthesis
- 2,3-Dihydrodipicolinate + H+ + NADH <=> NAD+ + 2,3,4,5-Tetrahydrodipicolinate in the cytosol. Dihydrodipicolinate reductase (NADH) reversible (EC 1.3.1.26), encoded by WP_062702733.1.

Folate biosynthesis
- Dihydroneopterin => Glycolaldehyde + 2 Amino 4 hydroxy 6 hydroxymethyl 7 8 dihydropteridine in the cytosol. Dihydroneopterin aldolase, encoded by WP_062697747.1 or WP_062697820.1.
- 4-Aminobenzoate + 2 Amino 4 hydroxy 6 hydroxymethyl 7 8 dihydropteridine => Dihydropteroate + H2O in the cytosol. Dihydropteroate synthase, encoded by WP_062697820.1.

Phenylacetyl-CoA pathway
- CoA + 2 H2O + 1,2-Dihydroxy-1,2-dihydrophenylacetyl-CoA => (3S)-3-Hydroxyadipyl-CoA + Acetyl-CoA + H+ + H2 in the cytosol. 1,2-Dihydroxy-1,2-dihydrophenylacetyl-CoA Hydratase/Isomerase/Ketothiolase complex, encoded by WP_062701679.1 and WP_062701684.1 and WP_062701694.1.

Polyprenyl Metabolism
- Farnesyl diphosphate + 7 Isopentenyl diphosphate => 7 Diphosphate + All trans Decaprenyl diphosphate in the cytosol. Decaprenyl synthase (EC 2.5.1.91), encoded by WP_062698944.1.
- Isopentenyl diphosphate + All trans Decaprenyl diphosphate => Diphosphate + Undecaprenyl diphosphate in the cytosol. Undecaprenyl-diphosphate synthase, encoded by WP_062698944.1.

Fatty Acid Metabolism
- 3 H+ + Malonyl-CoA + 2 NADPH + Octadecanoate (n-C18:0) => CO2 + CoA + H2O + 2 NADP+ + Arachidic acid in the cytosol. FAS200, no gene assigned.

Methane metabolism
- Formate + NAD+ => CO2 + NADH in the cytosol. Formate dehydrogenase (EC 1.2.1.2), encoded by WP_062703477.1 and WP_062703481.1.

Energy Metabolism
- 2 Fe3+ [extracellular space] + Ubiquinol [cytosol] => 2 Fe2+ [extracellular space] + 2 H+ [extracellular space] + Ubiquinone [cytosol]. Quinon:iron(III) oxidoreductase, no gene assigned.
- 3 H+ [cytosol] + NADH [cytosol] + Ubiquinone [cytosol] => NAD+ [cytosol] + 2 H+ [extracellular space] + Ubiquinol [cytosol]. NADH dehydrogenase, encoded by WP_062702157.1.

Glycolysis
- FAD [cytosol] + D-Gluconate [periplasm] <=> FADH2 [cytosol] + 2-Dehydro-D-gluconate [periplasm]. GADktpp (EC 1.1.99.3), no gene assigned.

Glycine, serine and threonine metabolism
- Glycine + H+ + Lipoylprotein => CO2 + S Aminomethyldihydrolipoylprotein in the cytosol. Glycine-cleavage complex (EC 1.4.4.2), no gene assigned.
- NAD+ + Dihydrolipoyl carrier protein LarG => H+ + NADH + Lipoyl carrier protein LarG in the cytosol. Dihydrolipoamide dehydrogenase, encoded by WP_062696338.1 and WP_062700193.1.

One carbon pool by folate
- 5,6,7,8-Tetrahydrofolate + S Aminomethyldihydrolipoylprotein => 5,10-Methylenetetrahydrofolate + Ammonium + Dihydrolipolprotein in the cytosol. Glycine cleavage complex (EC 2.1.2.10), encoded by WP_062697059.1 or (WP_062697059.1 and WP_062701764.1).

Galactose metabolism
- H2O + Tryptophanyl-beta-D-glucuronide => D-Glucuronate + H+ + L-Tryptophan in the cytosol. Beta-glucuronidase (tryptophanyl), no gene assigned.
- L-Tryptophan + UDP-D-glucuronate <=> UDP + Tryptophanyl-beta-D-glucuronide in the cytosol. Glucuronosyltransferase (tryptophanyl), no gene assigned.

Glucan Metabolism
- 3 H2O + Beta-1,3/1,4-glucan (Barley, n=4, Glc beta1->3,4 Glc) => 4 D-Glucose in the cytosol. Glucan hydrolysis by beta-1,4- and beta-1,3 glucosidase, encoded by WP_062696328.1 or WP_062696475.1.
- 5 H2O + Beta-1,3/1,4-glucan (Barley, n=6, Glc beta1->3,4 Glc) => 6 D-Glucose in the cytosol. Glucan hydrolysis by beta-1,4- and beta-1,3 glucosidase, encoded by WP_062696328.1 or WP_062696475.1.

Glyoxylate and dicarboxylate metabolism
- Glycine + H2O + O2 => Glyoxylate + Hydrogen peroxide + Ammonium in the cytosol. Glycine oxidase (EC 1.4.3.19, 1.4.3.3), encoded by WP_062703034.1.
- Glyoxylate + H2O + NAD+ => 2 H+ + NADH + Oxalate in the cytosol. Glyoxylate oxidase, encoded by WP_062703195.1.

Glycogen Metabolism
- 1124 H2O + Glycogen (n=1500 repeat units) (glc alpha 1,4/6 glc) => 750 D-Glucose + 375 Maltose in the extracellular space. Glycogen hydrolysis by samylases, encoded by WP_062697337.1.

Glutathione metabolism
- 2 Reduced glutathione + Hydrogen peroxide => Oxidized glutathione + 2 H2O in the cytosol. Glutathione peridoxase (EC 1.11.1.9), encoded by WP_062699888.1.
- ATP + 2 H2O + 5-Oxoproline => ADP + L-Glutamate + H+ + Phosphate in the cytosol. 5-Oxoproline amidohydrolase (ATP-hydrolysing) (ir) (EC 3.5.2.9), no gene assigned.

Terpenoid backbone biosynthesis
- Hydroxymethylglutaryl CoA => Acetoacetate + Acetyl-CoA in the cytosol. Hydroxymethylglutaryl-CoA lyase (EC 4.1.3.4), encoded by WP_062698451.1.

Fatty acid elongation
- Acetyl-CoA + 20 H+ + 7 Malonyl-CoA + 14 NADPH => 7 CO2 + 8 CoA + 6 H2O + Hexadecanoate (n-C16:0) + 14 NADP+ in the cytosol. B-ketoacyl synthetase (palmitate, n-C16:0) (EC 2.3.1.85), encoded by WP_062698194.1 and WP_062698460.1.

Anaplerotic Pathway
- Menaquinol 8 + 2 Pyruvate + Dihydrolipoyl carrier protein LarG <=> 2 D-Lactate + Menaquinone 8 + Lipoyl carrier protein LarG in the cytosol. Lactate dehydrogenase, no gene assigned.

Laminarine Metabolism
- H2O + Laminaribiose => 2 D-Glucose in the cytosol. Laminaribiase, encoded by WP_062696328.1 or WP_062696475.1.

Fructose and mannose metabolism
- GTP + H+ + D-Mannose 1-phosphate => GDP-D-mannose + Diphosphate in the cytosol. Mannose 1 phosphate guanylyltransferase (EC 2.7.7.13), encoded by WP_062698091.1.
- NAD+ + D-Sorbitol => D-Fructose + H+ + NADH in the cytosol. D sorbitol dehydrogenase  D fructose producing (EC 1.1.1.15), no gene assigned.

1 2 Propanediol Catabolism
- CoA + NAD+ + Propanal <=> H+ + NADH + Propanoyl-CoA in the cytosol. Methylmalonate-semialdehyde dehydrogenase (propanol) (EC 1.2.1.87), no gene assigned.

Wood Ljungadhl Pathway
- H+ + 5,10-Methylenetetrahydrofolate + 2 NADH + Ferredoxin (oxidized form 4:2) <=> 5-Methyltetrahydrofolate + 2 NAD+ + Ferredoxin (reduced form 4:2) in the cytosol. 5,10-methylenetetrahydrofolate reductase (Ferredoxin) Electron bifurcating, no gene assigned.

Nicotinate and nicotinamide metabolism
- H+ + Nicotinate + 5-Phospho-alpha-D-ribose 1-diphosphate => Nicotinate D-ribonucleotide + Diphosphate in the cytosol. NAPRTase (EC 2.4.2.11), encoded by WP_062700796.1.

Other
- H+ + Ammonia <=> Ammonium in the cytosol. Ammomnium proton dissociation, spontaneous (no gene).

Biomass and maintenance functions
- ATP + H2O => ADP + H+ + Phosphate in the cytosol. Nucleoside-triphosphatase (ATP) (EC 3.6.4.9), encoded by WP_062698126.1 or WP_062699005.1 or WP_062703334.1.
- ATP + H2O => ADP + H+ + Phosphate in the cytosol. ATP maintenance requirement (EC 3.6.1.15, 3.6.1.3, 3.6.1.5), spontaneous (no gene).

Nitrite metabolism
- Nitrate + Reduced thioredoxin => H2O + Nitrite + Oxidized thioredoxin in the cytosol. NTRARz, encoded by WP_062699052.1.

Phenylalanine metabolism
- H2 + O2 + Phenylacetyl-CoA => 1,2-Dihydroxy-1,2-dihydrophenylacetyl-CoA in the cytosol. Phenylacetyl-CoA oxygenase/reductase, encoded by WP_062701670.1 and WP_062701672.1 and WP_062701674.1 and WP_062701676.1 and WP_062701678.1.

Respiration
- ATP + Diphosphate => ADP + Inorganic triphosphate in the cytosol. Polyphosphate kinase, encoded by WP_062701802.1 or WP_062701985.1.
- ATP + Phosphate => ADP + Diphosphate in the cytosol. Polyphosphate kinase, encoded by WP_062701802.1 or WP_062701985.1.

Vitamin B6 metabolism
- O2 + Pyridoxine => Hydrogen peroxide + Pyridoxal in the cytosol. Pyridoxine oxidase (EC 1.4.3.5), encoded by WP_062697074.1 or WP_062702844.1.

Pyridoxine Metabolism
- 2 Hydrogen peroxide + Pyridoxamine => 2 H2O + Ammonium + 0.5 O2 + Pyridoxal in the cytosol. Pyridoxal oxidase (EC 1.4.3.5), encoded by WP_062702844.1.

Pentose and glucuronate interconversions
- H+ [extracellular space] + Ribitol [extracellular space] => H+ [cytosol] + Ribitol [cytosol]. Ribitol transport in via proton symporter, no gene assigned.
- NAD+ + Ribitol <=> H+ + NADH + D-Ribulose in the cytosol. Ribitol dehydrogenase (EC 1.1.1.56), encoded by WP_062699610.1 or WP_062699627.1.

Secondary transporters
- H+ [extracellular space] + D-Sorbitol [extracellular space] => H+ [cytosol] + D-Sorbitol [cytosol]. D sorbitol transport in via proton symport, encoded by WP_062696086.1.

Glycogen and sucrose metabolism
- D-Fructose 6-phosphate + UDPglucose => H+ + Sucrose 6-phosphate + UDP in the cytosol. Sucrose phosphate synthase (EC 2.4.1.14), encoded by WP_062701927.1.

Aromatic Compound degradation
- 4 H+ + Succinyl-CoA + Benzoate <=> Succinate + Benzoyl-CoA in the cytosol. Succinyl:benzoate CoA transferase, encoded by WP_062701160.1.
- 4-Hydroxybenzoate + Succinyl-CoA <=> Succinate + 4 hydroxybenoyl CoA in the cytosol. Succinyl:4-hydroxybenzoate CoA transferase, encoded by WP_062701160.1.

Phosphate and sulfur
- 4 H+ + 3 NADPH + Sulfite => 3 H2O + Hydrogen sulfide + 3 NADP+ in the cytosol. Sulfite reductase  NADPH2 (EC 1.8.1.2), encoded by WP_062699494.1 or WP_062699496.1.

Lipopolysaccharide biosynthesis
- DTDP-L-rhamnose + NADP+ <=> DTDP-4-dehydro-6-deoxy-L-mannose + H+ + NADPH in the cytosol. DTDP-4-dehydrorhamnose reductase (EC 1.1.1.133), encoded by WP_062698501.1.

Cofactor and Prosthetic Group Metabolism
- Hydrogen peroxide + Reduced thioredoxin => 2 H2O + Oxidized thioredoxin in the cytosol. Hydrogen peroxide reductase (thioredoxin) (EC 1.11.1.16), encoded by (WP_040995543.1 and WP_062700606.1) or (WP_062696540.1 and WP_082376992.1) or (WP_062696738.1 and WP_082376992.1) or (WP_062697100.1 and WP_062700606.1) or (WP_062698887.1 and WP_062700606.1).

Thiamine metabolism
- H2O + Thiamin => 4-Amino-5-hydroxymethyl-2-methylpyrimidine + 4-Methyl-5-(2-hydroxyethyl)-thiazole + H+ in the cytosol. Thiaminase (EC 3.5.99.2), encoded by WP_062701129.1.

Aminosugar metabolism
- H2O + UDP-N-acetyl-D-glucosamine => N-Acetyl-D-mannosamine + H+ + UDP in the cytosol. UDP-N-acetyl-D-glucosamine 2-epimerase (Hydrolysis) (EC 5.1.3.7), encoded by WP_062701911.1.